pyrimidine nucleobases salvage I

Organism: Zea mays CML69
Source: MaizeGDB_E2P2_CML69 E2P2 pathway table (computationally predicted pathway/genome database)

Steps:
1. 5-phospho-α-D-ribose 1-diphosphate + uracil => diphosphate + UMP (EC 2.4.2.9; URACIL-PRIBOSYLTRANS-RXN)
   enzyme: uracil phosphoribosyltransferase, encoded by Zm00020ab037120, Zm00020ab103010, Zm00020ab213090, Zm00020ab231880, Zm00020ab293670, Zm00020ab418480

Genes (6): Zm00020ab037120, Zm00020ab103010, Zm00020ab213090, Zm00020ab231880, Zm00020ab293670, Zm00020ab418480

Identifier: PWY-7183
Synonyms: uracil salvage
Pathway class: Pyrimidine Nucleotide Salvage
Linked pathways: UMP -> UTP and CTP de novo biosynthesis
Evidence in the reference record: experimental

Summary (from the reference record of this pathway):
General Background The essential ribonucleoside triphosphates (UTP and CTP) can be synthesized either de novo (see superpathway of pyrimidine ribonucleotides de novo biosynthesis) or by utilizing free pyrimidine bases (uracil and cytosine) or their nucleosides (uridine and cytidine) by importing them from the environment. Both free bases and nucleosides can be imported into the cell by specialized transporters [PMID 8982282, 22616996, 22857534]. On the other hand, nucleotides (which are phosphorylated) can not be imported due to their negative charge, and thus can not be salvaged from the environment. Salvage is very important for many types of organisms and cells. Studies with the plant Arabidopsis thaliana showed that uracil salvage is necessary for early development [PMID 19563437] and that uridine salvage plays a crucial role in photoassimilate allocation and partioning [PMID 21828290]. The inability to salvage uracil caused a light-dependent dramatic pale-green to albino phenotype, dwarfism and the inability to produce viable progeny in loss-of-function mutants [PMID 19563437]. In mammals it is generally accepted that only the liver and kidney maintain de novo pyrimidine and purine synthesis, and supply other tissues and organs, including the brain, with pyrimidine nucleosides (mainly uridine) and purine nucleosides and bases for nucleotide synthesis [PMID 11782482, 15772079, 16769123]. Any of the pyrimidine bases and pyrimidine nucleosides can in theory serve as a total source of pyrimidine for ribonucleoside triphosphates biosynthesis (and subsequently for deoxyribonucleoside triphosphates synthesis). It is well documented that yeast prefer to salvage nucleobases, while animals prefer the salvage of nucleosides. About This Pathway The key enzyme in the salvage of the pyrimidine nucleobase uracil is uracil phosphoribosyltransferase (UPRT) (EC 2.4.2.9), which transfers a phosphoribosyl group from 5-phospho-α-D-ribose 1-diphosphate (PRPP) to uracil, generating UMP in a single step. The enzyme is found in archaea, bacteria, lower eukaryotes and plants [PMID 16660311, 216696, 2189783, 8856065, 11773618, 14658380]. This pathway was shown to be the major route for uracil salvage in potato tubers [PMID 12244448]. Mammals lack the enzyme, and thereby are unable to perform the one-step salvage of uracil [PMID 15685165] and are limited to recycling pyrimidine nucleosides via uridine kinases (see pyrimidine ribonucleosides salvage I). Some archaea, bacteria and lower eukaryotes that possess the enzyme cytosine deaminase (EC 3.5.4.1) are also able to salvage exogenously supplied cytosine by converting it to uracil (see pyrimidine nucleobases salvage II).
